One subsystem of allMatrix (Yeast-Species-GEMs, otherchanges), a genome-scale metabolic model of Saccharomyces cerevisiae S288C: 26 reactions and 39 genes.

1. 5'-nucleotidase (CMP), EC 3.1.3.-
   CMP + H2O → cytidine + phosphate  (cytoplasm)
   Genes: PHM8 or SDT1 or Alloascoidea_hylecoeti@Seq_335 or Candida_sojae@Seq_3351 or yHMPu5000034904_Ogataea_nonfermentans@Seq_2519 or Kuraishia_capsulata@Seq_1117 or Fusarium_graminearum@Seq_4952 or Candida_tropicalis@Seq_4072 or Candida_tropicalis@Seq_1528 or Saitoella_complicata@Seq_580 or yHMPu5000035688_Cyberlindnera_xylosilytica@Seq_4565 or Candida_sojae@Seq_2577 or Aspergillus_nidulans@Seq_5734 or yHMPu5000034932_Kuraishia_ogatae@Seq_5368 or Cyberlindnera_jadinii@Seq_1872 or yHMPu5000034748_Lipomyces_oligophaga@Seq_4095 or yHMPu5000034952_Citeromyces_siamensis@Seq_1655

2. 5'-nucleotidase (IMP), EC 3.1.3.99
   H2O + IMP → inosine + phosphate  (cytoplasm)
   Genes: ISN1

3. inosine phosphorylase, EC 2.4.2.1
   inosine + phosphate ⇌ alpha-D-ribose 1-phosphate(2-) + hypoxanthine  (cytoplasm)
   Genes: PNP1

4. guanosine phosphorylase, EC 2.4.2.1
   guanosine + phosphate ⇌ alpha-D-ribose 1-phosphate(2-) + guanine  (cytoplasm)
   Genes: PNP1

5. 5'-nucleotidase (UMP), EC 3.1.3.-
   H2O + UMP → phosphate + uridine  (cytoplasm)
   Genes: PHM8 or SDT1 or Alloascoidea_hylecoeti@Seq_335 or Candida_sojae@Seq_3351 or yHMPu5000034904_Ogataea_nonfermentans@Seq_2519 or Kuraishia_capsulata@Seq_1117 or Fusarium_graminearum@Seq_4952 or Candida_tropicalis@Seq_4072 or Candida_tropicalis@Seq_1528 or Saitoella_complicata@Seq_580 or yHMPu5000035688_Cyberlindnera_xylosilytica@Seq_4565 or Candida_sojae@Seq_2577 or Aspergillus_nidulans@Seq_5734 or yHMPu5000034932_Kuraishia_ogatae@Seq_5368 or Cyberlindnera_jadinii@Seq_1872 or yHMPu5000034748_Lipomyces_oligophaga@Seq_4095 or yHMPu5000034952_Citeromyces_siamensis@Seq_1655

6. uridine hydrolase, EC 3.2.2.3
   H2O + uridine → D-ribose + uracil  (cytoplasm)
   Genes: URH1

7. NAD diphosphatase, EC 3.6.1.22
   H2O + NAD → AMP + 2 H+ + NMN  (peroxisome)
   Genes: NPY1

8. NAD kinase, EC 2.7.1.23, 2.7.1.86
   ATP + NAD → ADP + H+ + NADP(+)  (cytoplasm)
   Genes: UTR1

9. succinate-semialdehyde dehydrogenase (NADP), EC 1.2.1.16
   H2O + NADP(+) + succinic semialdehyde → 2 H+ + NADPH + succinate  (cytoplasm)
   Genes: UGA2 or Sugiyamaella_lignohabitans@Seq_6204 or Coccidioides_immitis@Seq_2754 or yHMPu5000034881_Torulaspora_pretoriensis@Seq_1997

10. NAD kinase, EC 2.7.1.23, 2.7.1.86
   ATP + NAD → ADP + H+ + NADP(+)  (mitochondrion)
   Genes: UTR1 or POS5

11. NAD nucleosidase nuclear, EC 3.5.1.-
   H2O + NAD → ADP-ribose + H+ + nicotinamide  (nucleus)
   Genes: SIR2 or HST4 or HST3 or HST2

12. NAD synthase, EC 6.3.5.1
   ATP + deamido-NAD(+) + H2O + L-glutamine ⇌ AMP + diphosphate + H+ + L-glutamate + NAD  (nucleus)
   Genes: QNS1

13. NADH kinase, EC 2.7.1.23, 2.7.1.86
   ATP + NADH → ADP + H+ + NADPH  (cytoplasm)
   Genes: UTR1

14. NADH kinase mitochondrial, EC 2.7.1.23, 2.7.1.86
   ATP + NADH → ADP + H+ + NADPH  (mitochondrion)
   Genes: UTR1 or POS5

15. NAPRtase, EC 6.3.4.21
   H+ + nicotinate + PRPP → diphosphate + nicotinic acid D-ribonucleotide  (mitochondrion)
   Genes: NPT1

16. nicotinamide-nucleotide adenylyltransferase, EC 2.7.7.1, 2.7.7.18
   ATP + H+ + NMN → diphosphate + NAD  (nucleus)
   Genes: NMA1

17. nicotinate-nucleotide diphosphorylase (carboxylating), EC 2.4.2.19
   2 H+ + PRPP + quinolinate → CO2 + diphosphate + nicotinic acid D-ribonucleotide  (cytoplasm)
   Genes: BNA6

18. nicotinate-nucleotide adenylyltransferase, EC 2.7.7.1, 2.7.7.18
   ATP + H+ + nicotinic acid D-ribonucleotide → deamido-NAD(+) + diphosphate  (cytoplasm)
   Genes: NMA1

19. NAD synthase, EC 6.3.5.1
   ATP + deamido-NAD(+) + H2O + L-glutamine → AMP + diphosphate + H+ + L-glutamate + NAD  (cytoplasm)
   Genes: QNS1

20. nicotinate-nucleotide diphosphorylase (carboxylating), EC 2.4.2.19
   2 H+ + PRPP + quinolinate → CO2 + diphosphate + nicotinic acid D-ribonucleotide  (mitochondrion)
   Genes: BNA6

21. purine-nucleoside phosphorylase, EC 2.4.2.1, 2.4.2.28, 3.2.2.3
   nicotinamide ribose + phosphate → alpha-D-ribose 1-phosphate(2-) + H+ + nicotinamide  (cytoplasm)
   Genes: URH1 and MEU1 and PNP1

22. nicotinamidase, EC 3.5.1.19
   H2O + nicotinamide → ammonium + nicotinate  (cytoplasm)
   Genes: PNC1

23. NAPRtase, EC 6.3.4.21
   H+ + nicotinate + PRPP → diphosphate + nicotinic acid D-ribonucleotide  (cytoplasm)
   Genes: NPT1

24. guanosine phosphorylase, EC 2.4.2.1
   guanosine + phosphate ⇌ alpha-D-ribose 1-phosphate(2-) + guanine  (mitochondrion)
   Genes: PNP1

25. ribosylnicotinamide kinase, EC 2.7.1.173, 2.7.1.22
   ATP + nicotinamide ribose → ADP + H+ + NMN  (cytoplasm)
   Genes: NRK1

26. nicotinamide-nucleotide adenylyltransferase, EC 2.7.7.1, 2.7.7.18
   ATP + H+ + NMN → diphosphate + NAD  (cytoplasm)
   Genes: POF1 or NMA1

Genes: PHM8, SDT1, Alloascoidea_hylecoeti@Seq_335, Candida_sojae@Seq_3351, yHMPu5000034904_Ogataea_nonfermentans@Seq_2519, Kuraishia_capsulata@Seq_1117, Fusarium_graminearum@Seq_4952, Candida_tropicalis@Seq_4072, Candida_tropicalis@Seq_1528, Saitoella_complicata@Seq_580, yHMPu5000035688_Cyberlindnera_xylosilytica@Seq_4565, Candida_sojae@Seq_2577, Aspergillus_nidulans@Seq_5734, yHMPu5000034932_Kuraishia_ogatae@Seq_5368, Cyberlindnera_jadinii@Seq_1872, yHMPu5000034748_Lipomyces_oligophaga@Seq_4095, yHMPu5000034952_Citeromyces_siamensis@Seq_1655, ISN1, NPY1, UTR1, POS5, SIR2, HST4, HST3, HST2, QNS1, NPT1, PNC1, POF1, NMA1, BNA6, URH1, MEU1, PNP1, NRK1, UGA2, Sugiyamaella_lignohabitans@Seq_6204, Coccidioides_immitis@Seq_2754, yHMPu5000034881_Torulaspora_pretoriensis@Seq_1997

Subsystem: Nicotinate and nicotinamide metabolism